A KEGG organism pathway
Organism: Streptomyces phaeoluteigriseus (Prokaryotes > Bacteria > Actinomycetota > Streptomyces)
Genes are placed on KEGG's reference pathway by orthology. The organism may not use every step.

## Reaction sequence 1
(1) Chorismate => 3-[(1-Carboxyvinyl)oxy]benzoate. Chorismate <=> 3-[(1-Carboxyvinyl)oxy]benzoate + H2O (R10666, EC 4.2.1.151). Catalysed by chorismate dehydratase: NFX46_03115.
(2) 3-[(1-Carboxyvinyl)oxy]benzoate => 6-Amino-6-deoxyfutalosine. S-Adenosyl-L-methionine + 3-[(1-Carboxyvinyl)oxy]benzoate + H2O <=> 6-Amino-6-deoxyfutalosine + L-Methionine + HCO3- (R10667, EC 2.5.1.120). Catalysed by aminodeoxyfutalosine synthase: mqnE (NFX46_03035).
(3) 6-Amino-6-deoxyfutalosine => Futalosine. 6-Amino-6-deoxyfutalosine + H2O <=> Futalosine + Ammonia (R10695, EC 3.5.4.40). Catalysed by aminodeoxyfutalosine deaminase: NFX46_08190.
(4) Futalosine => Dehypoxanthine futalosine. Futalosine + H2O <=> Dehypoxanthine futalosine + Hypoxanthine (R08587, EC 3.2.2.26). Catalysed by futalosine hydrolase: NFX46_37730.
(5) Dehypoxanthine futalosine => Cyclic dehypoxanthine futalosine. Dehypoxanthine futalosine + S-Adenosyl-L-methionine <=> Cyclic dehypoxanthine futalosine + 5'-Deoxyadenosine + L-Methionine (R08588, EC 1.21.98.1). Catalysed by cyclic dehypoxanthinyl futalosine synthase: mqnC (NFX46_03130).
(6) Cyclic dehypoxanthine futalosine => 1,4-Dihydroxy-6-naphthoate. Cyclic dehypoxanthine futalosine <=> 1,4-Dihydroxy-6-naphthoate + Glycerone (R08589, EC 4.1.99.29). Catalysed by 5,8-dihydroxy-2-naphthoate synthase: NFX46_37735.

## Further reactions
- Chorismate <=> Isochorismate (R01717, EC 5.4.4.2). Catalysed by isochorismate synthase: NFX46_15515.
- 4-Hydroxybenzoate + all-trans-Polyprenyl diphosphate => 4-Hydroxy-3-polyprenylbenzoate. all-trans-Polyprenyl diphosphate + 4-Hydroxybenzoate <=> 4-Hydroxy-3-polyprenylbenzoate + Diphosphate (R05000, EC 2.5.1.39). Catalysed by 4-hydroxybenzoate polyprenyltransferase: NFX46_03020.
- 2-Methoxy-6-all-trans-polyprenyl-1,4-benzoquinol => 5-Methoxy-2-methyl-3-(all-trans-polyprenyl)benzene-1,4-diol. S-Adenosyl-L-methionine + 2-Methoxy-6-all-trans-polyprenyl-1,4-benzoquinol <=> S-Adenosyl-L-homocysteine + 5-Methoxy-2-methyl-3-(all-trans-polyprenyl)benzene-1,4-diol (R09737, EC 2.1.1.201). Catalysed by demethylmenaquinone methyltransferase / 2-methoxy-6-polyprenyl-1,4-benzoquinol methylase: NFX46_03160.
- Demethylmenaquinol => Menaquinol. Demethylmenaquinol + S-Adenosyl-L-methionine <=> Menaquinol + S-Adenosyl-L-homocysteine (R09736, EC 2.1.1.163). Catalysed by demethylmenaquinone methyltransferase / 2-methoxy-6-polyprenyl-1,4-benzoquinol methylase: NFX46_03160.
- 4-Hydroxy-3-polyprenylbenzoate => 2-Polyprenylphenol. 2-Polyprenylphenol + CO2 <=> 4-Hydroxy-3-polyprenylbenzoate (R04985, EC 4.1.1.98). Catalysed by 4-hydroxy-3-polyprenylbenzoate decarboxylase: NFX46_03015; flavin prenyltransferase: NFX46_03025.
- Phylloquinone => Phylloquinol. Phylloquinone + NADH + H+ <=> Phylloquinol + NAD+ (R03816, EC 1.6.5.2). Catalysed by NAD(P)H dehydrogenase (quinone): NFX46_17110; NAD(P)H dehydrogenase (quinone): NFX46_07820; NAD(P)H dehydrogenase (quinone): NFX46_22565, NFX46_03395.
- Menaquinone => Menaquinol. Menaquinone + H+ + NADH <=> Menaquinol + NAD+ (R02964, EC 1.6.5.2). Catalysed by NAD(P)H dehydrogenase (quinone): NFX46_17110; NAD(P)H dehydrogenase (quinone): NFX46_07820; NAD(P)H dehydrogenase (quinone): NFX46_22565, NFX46_03395.
- 3-(4-Hydroxyphenyl)pyruvate => Homogentisate. 3-(4-Hydroxyphenyl)pyruvate + Oxygen <=> Homogentisate + CO2 (R02521, EC 1.13.11.27). Catalysed by 4-hydroxyphenylpyruvate dioxygenase: hppD (NFX46_35475).
- 2-Polyprenyl-6-methoxy-1,4-benzoquinone + S-Adenosyl-L-methionine <=> 2-Polyprenyl-3-methyl-6-methoxy-1,4-benzoquinone + S-Adenosyl-L-homocysteine (R08774). Catalysed by demethylmenaquinone methyltransferase / 2-methoxy-6-polyprenyl-1,4-benzoquinol methylase: NFX46_03160.

This pathway is Ubiquinone and other terpenoid-quinone biosynthesis - Streptomyces phaeoluteigriseus.
KEGG pathway sphw00130
Class: Metabolism > Metabolism of cofactors and vitamins

## Modules complete in this genome
- Menaquinone biosynthesis, futalosine pathway (M00930)
